441162.11 (emmamglass/ProbioticsAndWomensHealth): Valine, leucine and isoleucine biosynthesis
Organism: Burkholderia oklahomensis C6786
17 reactions and 19 genes.
The model file names no subsystems; reactions are grouped by the subsystem or pathway that their identifiers have in BiGG, VMH, KEGG or MetaCyc, so a group may be only a fragment of its pathway.
Identifiers like bma:BMA1847 are KEGG genes, often of other species, which seem to stand in for this genome's matching genes.

reaction | equation | compartment | EC | gene rule | PMID
rxn30334_c: (S)-2-acetolactate pyruvate-lyase (carboxylating) | 2 Pyruvate + H+ => CO2 + (2S)-2-hydroxy-2-methyl-3-oxobutanoate | cytosol | 2.2.1.6, 4.1.3.18 | bma:BMA1847 or boc:BG90_409 or rub:GBA63_11955 or bok:DM82_6168 or boc:BG90_1644 or boc:BG90_6084 or boc:BG90_5520 | -
rxn35351_c: (R)-2,3-Dihydroxy-3-methylbutanoate:NADP+ oxidoreductase (isomerizing) | NADPH + H+ + (2S)-2-hydroxy-2-methyl-3-oxobutanoate <=> (2R)-2,3-dihydroxy-3-methylbutanoate + NADP | cytosol | 1.1.1.86 | bok:DM82_611 or boc:BG90_3707 | -
rxn35527_c: (R)-2,3-Dihydroxy-3-methylbutanoate hydro-lyase | (2R)-2,3-dihydroxy-3-methylbutanoate => H2O + 3-Methyl-2-oxobutanoate | cytosol | 4.2.1.9 | boc:BG90_626 | -
rxn30151_c: 2-Isopropylmalate Synthase | H2O + Acetyl-CoA + 3-Methyl-2-oxobutanoate => 2-Isopropylmalate + CoA + H+ | cytosol | 2.3.3.13, 4.1.3.12 | boc:BG90_1078 or boc:BG90_404 | -
rxn27543_c: Isopropylmalate Isomerase | 2-Isopropylmalate <=> 2-Isopropylmaleate + H2O | cytosol | 4.2.1.33 | bok:DM82_5955 or bok:DM82_5954 or cnc:CNE_1c15700 | -
rxn33015_c: Isopropylmalate Isomerase | 3-Isopropylmalate <=> H2O + 2-Isopropylmaleate | cytosol | 4.2.1.33 | bok:DM82_5955 or bok:DM82_5954 or cnc:CNE_1c15700 | -
rxn29946_c: Valine--Pyruvate Aminotransferase | Pyruvate + L-Valine <=> L-Alanine + 3-Methyl-2-oxobutanoate | cytosol | 2.6.1.66 | boc:BG90_3175 or ome:OLMES_3621 or lhk:LHK_02491 | -
rxn32500_c: (S)-2-Acetolactate methylmutase | (2S)-2-hydroxy-2-methyl-3-oxobutanoate <=> 2-Oxo-3-hydroxyisovalerate | cytosol | 1.1.1.86, 5.4.99.3 | bok:DM82_611 or boc:BG90_3707 | -
rxn31783_c: (R)-2,3-Dihydroxy-3-methylbutanoate:NADP+ oxidoreductase | NADP + 2,3-Dihydroxy-isovalerate <=> NADPH + H+ + 2-Oxo-3-hydroxyisovalerate | cytosol | 1.1.1.86 | bok:DM82_611 or boc:BG90_3707 | -
rxn31982_c: (R)-2,3-Dihydroxy-3-methylpentanoate:NADP+ oxidoreductase | 2,3-Dihydroxy-3-methylvalerate + NADP <=> NADPH + H+ + (R)-3-Hydroxy-3-methyl-2-oxopentanoate | cytosol | 1.1.1.86 | bok:DM82_611 or boc:BG90_3707 | -
rxn32798_c: (S)-2-Aceto-2-hydroxybutanoate:NADP+ oxidoreductase (isomerizing) | 2-Aceto-2-hydroxybutanoate <=> (R)-3-Hydroxy-3-methyl-2-oxopentanoate | cytosol | 1.1.1.86, 5.4.99.3 | bok:DM82_611 or boc:BG90_3707 | -
rxn27818_c: Dihydroxy-Acid Dehydratase | 2,3-Dihydroxy-3-methylvalerate => H2O + 3MOP | cytosol | 4.2.1.9 | boc:BG90_626 | -
rxn32196_c: (R)-2-Methylmalate Hydro-Lyase | D-Citramalate <=> H2O + Citraconate | cytosol | 4.2.1.35 | bok:DM82_5955 or bok:DM82_5954 or cnc:CNE_1c15700 | -
rxn33387_c: 2-methylmaleate hydratase | Citraconate + H2O <=> D-erythro-3-Methylmalate | cytosol | - | bok:DM82_5955 or bok:DM82_5954 or cnc:CNE_1c15700 | -
rxn32091_c: (2R,3S)-3-methylmalate:NAD+ oxidoreductase | NAD + D-erythro-3-Methylmalate => NADH + CO2 + 2-Oxobutyrate | cytosol | 1.1.1.85 | boc:BG90_4685 | -
rxn27667_c: Acetolactate Synthase | Pyruvate + H+ + 2-Oxobutyrate <=> CO2 + 2-Aceto-2-hydroxybutanoate | cytosol | 2.2.1.6 | bma:BMA1847 or boc:BG90_409 or rub:GBA63_11955 or bok:DM82_6168 or boc:BG90_1644 or boc:BG90_6084 or boc:BG90_5520 | -
rxn37956_c: (2R,3S)-3-isopropylmalate:NAD+ oxidoreductase | NAD + 3-Isopropylmalate <=> 2-isopropyl-3-oxosuccinate + NADH + H+ | cytosol | 1.1.1.85 | boc:BG90_4685 | -